Peptidoglycan recycling in Metapseudomonas resinovorans NBRC 106553

Class: Cell wall biogenesis. Proteins placed by automatic annotation (unreviewed entries).

Member: anhydro-N-acetylmuramic acid kinase (EC 2.7.1.170). Genes: anmK (PCA10_05720, S6BB58)
  1,6-anhydro-N-acetyl-beta-muramate + ATP + H2O = N-acetyl-D-muramate 6-phosphate + ADP + H(+) [RHEA:24952]
Member: UDP-N-acetylmuramate L-alanyl-gamma-D-glutamyl-meso-2,6-diaminoheptanedioate ligase (EC 6.3.2.45). Genes: mpl (PCA10_07810, S6AM58)
  UDP-N-acetyl-alpha-D-muramate + L-alanyl-gamma-D-glutamyl-meso-2,6-diaminopimelate + ATP = UDP-N-acetyl-alpha-D-muramoyl-L-alanyl-gamma-D-glutamyl-meso-2,6-diaminopimelate + ADP + phosphate + H(+) [RHEA:29563]
Other members. Genes: nagZ (PCA10_21200, S6AE75)
